Nucleotide Metabolism in Paenibacillus polymyxa SC2
Subsystem of EMBL GEMs Paenibacillus polymyxa SC2, a genome-scale metabolic model of Paenibacillus polymyxa SC2. It holds 4 reactions and 4 genes.
The model file names no subsystems; reactions are grouped by the subsystem or pathway that their identifiers have in BiGG, VMH, KEGG or MetaCyc, so a group may be only a fragment of its pathway.

1. Adenylate kinase (Inorganic triphosphate) (ADK2), EC 2.7.4.3
   AMP + Inorganic triphosphate <-> ADP + Diphosphate  (cytosol)
   Genes: WP_013373258.1

2. CMP deaminase (CMPDAi), EC 3.5.4.12
   CMP + H+ + H2O -> Ammonium + UMP  (cytosol)
   Genes: WP_013372191.1

3. CTP synthase  NH3 (CTPS1), EC 6.3.4.2
   ATP + Ammonium + UTP -> ADP + CTP + 2 H+ + Phosphate  (cytosol)
   Genes: WP_013368772.1

4. 5-Methylcytosine aminohydrolase (MCSNAH), EC 3.5.4.1
   H+ + H2O + 5-Methylcytosine <-> Ammonium + Thymine  (cytosol)
   Genes: WP_013368732.1